UMP biosynthesis III in Chlorella ohadii
Subsystem of Chlorella Ohadii GEM (fayazsoleymani/c_ohadii_GEM), a genome-scale metabolic model of Chlorella ohadii. It holds 5 reactions and 5 genes.

- carbamoyl phosphate + L-aspartate -> N-carbamoyl-L-aspartate + phosphate + H+ in the cytoplasm. aspartate transcarbamylase;aspartate carbamoyltransferase (EC 2.1.3.2), encoded by KAI7835629.1.
- Man8-GlcNAc2-protein-A123B12 + H2O -> beta-D-mannopyranose + Man7GlcNAc2-protein-A123B2 in the cytoplasm. Man8GlcNAc2 isomer 8A1,2,3B1,2 1,2-alpha-mannosidase, encoded by KAI7835449.1 or KAI7837180.1.
- H2O + GMP -> guanosine + phosphate in the cytoplasm. 5'-GMP-nucleotidase;guanosine-5'-phosphate phosphohydrolase;GMP 5'-nucleotidase (EC 3.1.3.5), encoded by KAI7836112.1 or KAI7837934.1.
- (S)-2,3,4,5-tetrahydrodipicolinate [cytoplasm] -> (S)-2,3,4,5-tetrahydrodipicolinate [mitochondrion]. tRXN_DELTA1-PIPERIDEINE-2-6-DICARBOXYLATE_cy_mi, no gene assigned.
- alpha-carotene [cytoplasm] -> alpha-carotene [endoplasmicReticulum]. tRXN_CPD1F-118_cy_en, no gene assigned.